7-cyano-7-deazaguanine biosynthesis in Micromonospora rifamycinica

Class: Purine metabolism. Proteins placed by automatic annotation (unreviewed entries).

Member: 6-carboxytetrahydropterin synthase (EC 4.1.2.50). Genes: GA0070623_1148 (A0A109ILK2), GA0070623_3843 (A0A109IPP3)
  7,8-dihydroneopterin 3'-triphosphate + H2O = 6-carboxy-5,6,7,8-tetrahydropterin + triphosphate + acetaldehyde + 2 H(+) [RHEA:27966]
Member: 7-carboxy-7-deazaguanine synthase (EC 4.3.99.3). Genes: queE (GA0070623_3842, A0A1C5JTQ4)
  6-carboxy-5,6,7,8-tetrahydropterin + H(+) = 7-carboxy-7-carbaguanine + NH4(+) [RHEA:27974]
Member: 7-cyano-7-deazaguanine synthase (EC 6.3.4.20). Genes: queC (GA0070623_3841, A0A109IPR2)
  7-carboxy-7-carbaguanine + NH4(+) + 2 ATP = 7-cyano-7-carbaguanine + 2 AMP + 2 diphosphate + 2 H(+) [RHEA:27982]
